Fatty acid biosynthesis in Clavibacter michiganensis subsp. nebraskensis NCPPB 2581
Subsystem of Path2Models BMID000000142187, a genome-scale metabolic model of Clavibacter michiganensis subsp. nebraskensis NCPPB 2581. It holds 20 reactions and 14 genes.
The model assigns no subsystems; reactions are grouped by the KEGG pathway of their KEGG reaction, so a group may be only a fragment of its pathway. Arrows are two-way because the pipeline did not curate directions.

1. R07763 (MNXR192_i), EC 1.1.1.100
   H(+) + 3-Oxostearoyl-[acp] + NADPH ⇌ 3-Hydroxyoctadecanoyl-[acp] + NADP(+)  (intracellular)
   Genes: CMN_RS01710 or CMN_RS05435 or CMN_RS05440 or fabG or CMN_RS08750

2. (3R)-3-Hydroxypalmitoyl-[acyl-carrier-protein]:NADP+ oxidoreductase (MNXR190_i), EC 1.1.1.100, 2.3.1.85, 2.3.1.86
   H(+) + 3-oxopalmitoyl-[acyl-carrier protein] + NADPH ⇌ (3R)-3-Hydroxypalmitoyl-[acyl-carrier protein] + NADP(+)  (intracellular)
   Genes: CMN_RS01710 or CMN_RS05435 or CMN_RS05440 or fabG or CMN_RS08750

3. (3R)-3-Hydroxytetradecanoyl-[acyl-carrier-protein]:NADP+ oxidoreductase (MNXR188_i), EC 1.1.1.100, 2.3.1.85, 2.3.1.86
   H(+) + 3-Oxotetradecanoyl-[acp] + NADPH ⇌ (3R)-3-Hydroxytetradecanoyl-[acyl-carrier protein] + NADP(+)  (intracellular)
   Genes: CMN_RS01710 or CMN_RS05435 or CMN_RS05440 or fabG or CMN_RS08750

4. (3R)-3-Hydroxydodecanoyl-[acyl-carrier-protein]:NADP+ oxidoreductase (MNXR186_i), EC 1.1.1.100, 2.3.1.85, 2.3.1.86
   H(+) + 3-Oxododecanoyl-[acp] + NADPH ⇌ (R)-3-Hydroxydodecanoyl-[acp] + NADP(+)  (intracellular)
   Genes: CMN_RS01710 or CMN_RS05435 or CMN_RS05440 or fabG or CMN_RS08750

5. (3R)-3-Hydroxydecanoyl-[acyl-carrier-protein]:NADP+ oxidoreductase (MNXR185_i), EC 1.1.1.100, 2.3.1.85, 2.3.1.86
   H(+) + 3-Oxodecanoyl-[acp] + NADPH ⇌ (3R)-3-Hydroxydecanoyl-[acyl-carrier protein] + NADP(+)  (intracellular)
   Genes: CMN_RS01710 or CMN_RS05435 or CMN_RS05440 or fabG or CMN_RS08750

6. (3R)-3-Hydroxyoctanoyl-[acyl-carrier-protein]:NADP+ oxidoreductase (MNXR196_i), EC 1.1.1.100, 2.3.1.85, 2.3.1.86
   H(+) + 3-Oxooctanoyl-[acp] + NADPH ⇌ (3R)-3-Hydroxyoctanoyl-[acyl-carrier protein] + NADP(+)  (intracellular)
   Genes: CMN_RS01710 or CMN_RS05435 or CMN_RS05440 or fabG or CMN_RS08750

7. (3R)-3-Hydroxyhexanoyl-[acyl-carrier-protein]:NADP+ oxidoreductase (MNXR195_i), EC 1.1.1.100, 2.3.1.85, 2.3.1.86
   H(+) + 3-Oxohexanoyl-[acp] + NADPH ⇌ (R)-3-Hydroxyhexanoyl-[acp] + NADP(+)  (intracellular)
   Genes: CMN_RS01710 or CMN_RS05435 or CMN_RS05440 or fabG or CMN_RS08750

8. (3R)-3-Hydroxybutanoyl-[acyl-carrier protein]:NADP+ oxidoreductase (MNXR15709_i), EC 1.1.1.100, 2.3.1.85, 2.3.1.86
   H(+) + acetoacetyl-[acyl-carrier protein] + NADPH ⇌ NADP(+) + (3R)-3-Hydroxybutanoyl-[acyl-carrier protein]  (intracellular)
   Genes: CMN_RS01710 or CMN_RS05435 or CMN_RS05440 or fabG or CMN_RS08750

9. acetyl-CoA:[acyl-carrier-protein] S-acetyltransferase (MNXR35617_i), EC 2.3.1.179, 2.3.1.180, 2.3.1.38, 2.3.1.41, 2.3.1.85, 2.3.1.86
   CoA + acetyl-[acyl-carrier protein] ⇌ acetyl-CoA(4-) + holo-[acyl-carrier protein]  (intracellular)
   Genes: CMN_RS07870 or CMN_RS10505

10. R07762 (MNXR36453_i), EC 2.3.1.179, 2.3.1.199, 2.3.1.41
   CO(2) + 3-Oxostearoyl-[acp] + holo-[acyl-carrier protein] ⇌ carboxyacetyl-[acyl-carrier protein] + palmitoyl-[acyl-carrier protein]  (intracellular)
   Genes: CMN_RS07860

11. Acyl-[acyl-carrier-protein]:malonyl-[acyl-carrier-protein] C-acyltransferase (decarboxylating) (MNXR36022_i), EC 2.3.1.179, 2.3.1.180, 2.3.1.41, 2.3.1.85, 2.3.1.86
   acetyl-[acyl-carrier protein] + carboxyacetyl-[acyl-carrier protein] ⇌ acetoacetyl-[acyl-carrier protein] + CO(2) + holo-[acyl-carrier protein]  (intracellular)
   Genes: CMN_RS07870 or CMN_RS10505 or CMN_RS07860

12. Tetradecanoyl-[acyl-carrier protein]:malonyl-[acyl-carrier-protein] C-acyltransferase (decarboxylating) (MNXR36129_i), EC 2.3.1.179, 2.3.1.180, 2.3.1.41, 2.3.1.85, 2.3.1.86
   CO(2) + 3-oxopalmitoyl-[acyl-carrier protein] + holo-[acyl-carrier protein] ⇌ carboxyacetyl-[acyl-carrier protein] + myristoyl-[acyl-carrier protein]  (intracellular)
   Genes: CMN_RS07860

13. dodecanoyl-[acyl-carrier-protein]:malonyl-[acyl-carrier-protein] C-acyltransferase (decarboxylating) (MNXR54913_i), EC 2.3.1.179, 2.3.1.180, 2.3.1.41, 2.3.1.85, 2.3.1.86
   CO(2) + 3-Oxotetradecanoyl-[acp] + holo-[acyl-carrier protein] ⇌ carboxyacetyl-[acyl-carrier protein] + a dodecanoyl-[acp]  (intracellular)
   Genes: CMN_RS07860

14. Decanoyl-[acyl-carrier protein]:malonyl-[acyl-carrier-protein] C-acyltransferase (decarboxylating) (MNXR36128_i), EC 2.3.1.179, 2.3.1.180, 2.3.1.41, 2.3.1.85, 2.3.1.86
   CO(2) + 3-Oxododecanoyl-[acp] + holo-[acyl-carrier protein] ⇌ decanoyl-[acyl-carrier protein] + carboxyacetyl-[acyl-carrier protein]  (intracellular)
   Genes: CMN_RS07860

15. Octanoyl-[acyl-carrier protein]:malonyl-[acyl-carrier-protein] C-acyltransferase (decarboxylating) (MNXR36127_i), EC 2.3.1.179, 2.3.1.180, 2.3.1.41, 2.3.1.85, 2.3.1.86
   CO(2) + 3-Oxodecanoyl-[acp] + holo-[acyl-carrier protein] ⇌ carboxyacetyl-[acyl-carrier protein] + octanoyl-[acyl-carrier protein]  (intracellular)
   Genes: CMN_RS07860

16. hexanoyl-[acyl-carrier protein]:malonyl-[acyl-carrier-protein] C-acyltransferase (decarboxylating) (MNXR36126_i), EC 2.3.1.179, 2.3.1.180, 2.3.1.41, 2.3.1.85, 2.3.1.86
   CO(2) + 3-Oxooctanoyl-[acp] + holo-[acyl-carrier protein] ⇌ carboxyacetyl-[acyl-carrier protein] + Hexanoyl-[acp]  (intracellular)
   Genes: CMN_RS07860

17. butyryl-[acyl-carrier protein]:malonyl-[acyl-carrier-protein] C-acyltransferase (decarboxylating) (MNXR36125_i), EC 2.3.1.179, 2.3.1.180, 2.3.1.41, 2.3.1.85, 2.3.1.86
   CO(2) + 3-Oxohexanoyl-[acp] + holo-[acyl-carrier protein] ⇌ carboxyacetyl-[acyl-carrier protein] + Butyryl-[acp]  (intracellular)
   Genes: CMN_RS07860

18. Malonyl-CoA:[acyl-carrier-protein] S-malonyltransferase (MNXR35619_i), EC 2.3.1.0, 2.3.1.39, 2.3.1.85, 2.3.1.86
   CoA + carboxyacetyl-[acyl-carrier protein] ⇌ malonyl-CoA(5-) + holo-[acyl-carrier protein]  (intracellular)
   Genes: CMN_RS07875

19. Acetyl-CoA:carbon-dioxide ligase (ADP-forming) (MNXR358_i), EC 6.4.1.2
   H(+) + malonyl-CoA(5-) + ADP + phosphate ⇌ acetyl-CoA(4-) + ATP + bicarbonate  (intracellular)
   Genes: CMN_RS04655

20. Palmitate:CoA ligase (AMP-forming) (MNXR2003_i), EC 6.2.1.12, 6.2.1.3
   diphosphate(3-) + AMP + palmitoyl-CoA ⇌ palmitate + CoA + ATP  (intracellular)
   Genes: CMN_RS06795 or CMN_RS06815 or CMN_RS09190 or CMN_RS11675

Genes: CMN_RS07860, CMN_RS01710, CMN_RS05435, CMN_RS05440, fabG, CMN_RS08750, CMN_RS07870, CMN_RS10505, CMN_RS07875, CMN_RS06795, CMN_RS06815, CMN_RS09190, CMN_RS11675, CMN_RS04655